# Histidine metabolism - Phaenicophaeus curvirostris (chestnut-breasted malkoha)
KEGG pathway pcur00340
Organism: Phaenicophaeus curvirostris (chestnut-breasted malkoha) (Eukaryotes > Animals > Birds > other Neoaves)
Projected from a reference pathway through KEGG orthologs, so not all of it need apply to this organism.
Only part of this genome's gene assignments is listed here.
Class: Metabolism > Amino acid metabolism

[Histidine degradation, histidine => N-formiminoglutamate => glutamate (module M00045, partly present)]
Step 1: L-Histidine => Urocanate. L-Histidine <=> Urocanate + Ammonia (R01168, EC 4.3.1.3). Catalysed by histidine ammonia-lyase: HAL (138718774).
Step 2: Urocanate => 4-Imidazolone-5-propanoate. 4-Imidazolone-5-propanoate <=> Urocanate + H2O (R02914, EC 4.2.1.49). Catalysed by urocanate hydratase: UROC1 (138725221).
Step 3: 4-Imidazolone-5-propanoate => N-Formimino-L-glutamate. 4-Imidazolone-5-propanoate + H2O <=> N-Formimino-L-glutamate (R02288, EC 3.5.2.7). Catalysed by imidazolonepropionase: AMDHD1 (138718847).
Step 4: N-Formimino-L-glutamate => N-Formyl-L-glutamate. Reaction R02286.
Step 5: N-Formyl-L-glutamate => L-Glutamate. Reaction R00525.

[Further reactions]
  beta-Alanyl-N(pi)-methyl-L-histidine => N(pi)-Methyl-L-histidine. beta-Alanyl-N(pi)-methyl-L-histidine + H2O <=> beta-Alanine + N(pi)-Methyl-L-histidine (R03288, EC 3.4.13.20). Catalysed by beta-Ala-His dipeptidase: CNDP1 (138718742).
  Imidazole-4-acetaldehyde => Imidazole-4-acetate. Imidazole-4-acetaldehyde + NAD+ + H2O <=> Imidazole-4-acetate + NADH + H+ (R04065, EC 1.2.1.3). Catalysed by aldehyde dehydrogenase (NAD+): 138729465; aldehyde dehydrogenase family 9 member A1: ALDH9A1 (138723543).
  Carnosine => L-Histidine. Carnosine + H2O <=> beta-Alanine + L-Histidine (R01166, EC 3.4.13.18, 3.4.13.20). Catalysed by beta-Ala-His dipeptidase: CNDP1; cytosolic nonspecific dipeptidase: CNDP2 (138718744).
  N-Methylhistamine => Methylimidazole acetaldehyde. N-Methylhistamine + H2O + Oxygen <=> Methylimidazole acetaldehyde + Ammonia + Hydrogen peroxide (R04674, EC 1.4.3.4). Catalysed by monoamine oxidase: 138728989, MAOB (138729162).
  Methylimidazole acetaldehyde => Methylimidazoleacetic acid. Methylimidazole acetaldehyde + NAD+ + H2O <=> Methylimidazoleacetic acid + NADH + H+ (R04996, EC 1.2.1.5). Catalysed by aldehyde dehydrogenase (NAD(P)+): 138720858.
  Carnosine => beta-Alanyl-N(pi)-methyl-L-histidine. S-Adenosyl-L-methionine + Carnosine <=> S-Adenosyl-L-homocysteine + beta-Alanyl-N(pi)-methyl-L-histidine (R02144, EC 2.1.1.22). Catalysed by carnosine N-methyltransferase: CARNMT1 (138733729).
